One subsystem of EMBL GEMs Pseudohaliea rubra DSM 19751, a genome-scale metabolic model of Pseudohaliea rubra DSM 19751: 21 reactions and 22 genes.
The model file names no subsystems; reactions are grouped by the subsystem or pathway that their identifiers have in BiGG, VMH, KEGG or MetaCyc, so a group may be only a fragment of its pathway.

1. Adenylosuccinate synthase, EC 6.3.4.4
   L-Aspartate + GTP + IMP -> N6-(1,2-Dicarboxyethyl)-AMP + GDP + 2 H+ + Phosphate  (cytosol)
   Genes: WP_035518163.1

2. Adenylsuccinate lyase, EC 4.3.2.2
   N6-(1,2-Dicarboxyethyl)-AMP <-> AMP + Fumarate  (cytosol)
   Genes: WP_035513452.1

3. Adenylosuccinate lyase, EC 4.3.2.2
   (S)-2-[5-Amino-1-(5-phospho-D-ribosyl)imidazole-4-carboxamido]succinate <-> 5-Amino-1-(5-Phospho-D-ribosyl)imidazole-4-carboxamide + Fumarate  (cytosol)
   Genes: WP_035513452.1

4. Phosphoribosylaminoimidazolecarboxamide formyltransferase, EC 2.1.2.3
   10-Formyltetrahydrofolate + 5-Amino-1-(5-Phospho-D-ribosyl)imidazole-4-carboxamide <-> 5-Formamido-1-(5-phospho-D-ribosyl)imidazole-4-carboxamide + 5,6,7,8-Tetrahydrofolate  (cytosol)
   Genes: WP_035517564.1

5. IMP cyclohydrolase, EC 3.5.4.10
   H2O + IMP <-> 5-Formamido-1-(5-phospho-D-ribosyl)imidazole-4-carboxamide  (cytosol)
   Genes: WP_035517564.1

6. Phosphoribosylglycinamide formyltransferase, EC 2.1.2.2
   10-Formyltetrahydrofolate + N1-(5-Phospho-D-ribosyl)glycinamide <-> N2-Formyl-N1-(5-phospho-D-ribosyl)glycinamide + H+ + 5,6,7,8-Tetrahydrofolate  (cytosol)
   Genes: WP_035516658.1

7. Phosphoribosylformylglycinamidine synthase, EC 6.3.5.3
   ATP + N2-Formyl-N1-(5-phospho-D-ribosyl)glycinamide + L-Glutamine + H2O -> ADP + 2-(Formamido)-N1-(5-phospho-D-ribosyl)acetamidine + L-Glutamate + H+ + Phosphate  (cytosol)
   Genes: WP_035513923.1

8. Phosphoribosylaminoimidazole synthase, EC 6.3.3.1
   ATP + 2-(Formamido)-N1-(5-phospho-D-ribosyl)acetamidine -> ADP + 5-amino-1-(5-phospho-D-ribosyl)imidazole + 2 H+ + Phosphate  (cytosol)
   Genes: WP_035516659.1

9. Aspartate carbamoyltransferase, EC 2.1.3.2
   L-Aspartate + Carbamoyl phosphate -> N-Carbamoyl-L-aspartate + H+ + Phosphate  (cytosol)
   Genes: WP_035517093.1

10. Dihydroorotase, EC 3.5.2.3
   (S)-Dihydroorotate + H2O <-> N-Carbamoyl-L-aspartate + H+  (cytosol)
   Genes: WP_035514123.1 or WP_035514661.1 or WP_084592382.1

11. CTP synthase (glutamine), EC 6.3.4.2
   ATP + L-Glutamine + H2O + UTP -> ADP + CTP + L-Glutamate + 2 H+ + Phosphate  (cytosol)
   Genes: WP_035514251.1

12. Dihydoorotic acid dehydrogenase  irreversible, EC 1.3.99.11
   (S)-Dihydroorotate + O2 -> Hydrogen peroxide + Orotate  (cytosol)

13. Orotate phosphoribosyltransferase, EC 2.4.2.10
   Orotidine 5'-phosphate + Diphosphate <-> Orotate + 5-Phospho-alpha-D-ribose 1-diphosphate  (cytosol)
   Genes: WP_035516792.1

14. Glutamine phosphoribosyldiphosphate amidotransferase, EC 2.4.2.14
   L-Glutamine + H2O + 5-Phospho-alpha-D-ribose 1-diphosphate -> L-Glutamate + Diphosphate + 5-Phospho-beta-D-ribosylamine  (cytosol)
   Genes: WP_035517491.1

15. Phosphoribosylglycinamide synthase, EC 6.3.4.13
   ATP + Glycine + 5-Phospho-beta-D-ribosylamine <-> ADP + N1-(5-Phospho-D-ribosyl)glycinamide + H+ + Phosphate  (cytosol)
   Genes: WP_035517566.1

16. GAR transformylase-T, EC 2.1.2.-
   ATP + Formate + N1-(5-Phospho-D-ribosyl)glycinamide -> ADP + N2-Formyl-N1-(5-phospho-D-ribosyl)glycinamide + H+ + Phosphate  (cytosol)
   Genes: WP_035514699.1

17. IMP dehydrogenase, EC 1.1.1.205
   H2O + IMP + NAD+ -> H+ + NADH + Xanthosine 5'-phosphate  (cytosol)
   Genes: WP_035513961.1 or WP_035516254.1 or WP_052094824.1

18. GMP synthase, EC 6.3.5.2
   ATP + Ammonium + Xanthosine 5'-phosphate -> AMP + GMP + 2 H+ + Diphosphate  (cytosol)
   Genes: WP_035517532.1

19. GMP synthase, EC 6.3.5.2
   ATP + L-Glutamine + H2O + Xanthosine 5'-phosphate -> AMP + L-Glutamate + GMP + 2 H+ + Diphosphate  (cytosol)
   Genes: WP_035513958.1 or WP_035517532.1

20. Orotidine-5'-phosphate decarboxylase, EC 4.1.1.23
   H+ + Orotidine 5'-phosphate -> CO2 + UMP  (cytosol)
   Genes: WP_035517348.1

21. Phosphoribosylaminoimidazolesuccinocarboxamide synthase, EC 6.3.2.6
   5-amino-1-(5-phospho-D-ribosyl)imidazole-4-carboxylate + L-Aspartate + ATP -> (S)-2-[5-Amino-1-(5-phospho-D-ribosyl)imidazole-4-carboxamido]succinate + ADP + H+ + Phosphate  (cytosol)
   Genes: WP_035516122.1

Genes: WP_035513452.1, WP_035518163.1, WP_035517564.1, WP_035517093.1, WP_035514251.1, WP_035514123.1, WP_035514661.1, WP_084592382.1, WP_035516658.1, WP_035514699.1, WP_035517491.1, WP_035517532.1, WP_035513958.1, WP_035513961.1, WP_035516254.1, WP_052094824.1, WP_035517348.1, WP_035516792.1, WP_035517566.1, WP_035516659.1, WP_035516122.1, WP_035513923.1

Subsystem: Purine and Pyrimidine Biosynthesis